Organism: Streptococcus danieliae. Proteins placed by automatic annotation (unreviewed entries).

Sub-pathway: (S)-3-hydroxy-3-methylglutaryl-CoA from (R)-mevalonate
Step 1 of 1: hydroxymethylglutaryl-CoA reductase (EC 1.1.1.88). Genes: HZY93_05100 (A0A7Z0LDN2)
  (R)-mevalonate + 2 NAD(+) + CoA = (3S)-3-hydroxy-3-methylglutaryl-CoA + 2 NADH + 2 H(+) [RHEA:14833]

Pathway: (R)-mevalonate degradation (metabolic intermediate metabolism) in Streptococcus danieliae.
